L-tyrosine biosynthesis in Candida albicans SC5314

Class: Amino-acid biosynthesis. Proteins placed by automatic annotation (unreviewed entries).

Sub-pathway: (4-hydroxyphenyl)pyruvate from prephenate (NADP(+) route)
Step 1 of 1: prephenate dehydrogenase (NADP(+)) (EC 1.3.1.13). Genes: TYR1 (CAALFM_C401880WA, Q5AMP2)
  prephenate + NADP(+) = 3-(4-hydroxyphenyl)pyruvate + CO2 + NADPH [RHEA:21640]
